Protein modification > phosphorylation > TKL protein kinase superfamily > receptor-like protein kinase (RLCK-V)
Aegilops tauschii, MapMan bin assignment (PLAZA 5.0)

Identifier: 18.4.1.35
Parent bin: Protein modification > phosphorylation > TKL protein kinase superfamily

Genes assigned to this bin (8):
- AET1Gv21024400
- AET2Gv20316000
- AET2Gv20685400
- AET3Gv20372200
- AET3Gv20530900
- AET3Gv20559500
- AET3Gv20588500
- AET4Gv20589400
